One subsystem of AGORA2 Bifidobacterium scardovii JCM 12489, a genome-scale metabolic model of Bifidobacterium scardovii JCM 12489, version 2.01: 21 reactions and 12 genes.

- (R)-2,3-Dihydroxy-3-methylpentanoate + Nicotinamide adenine dinucleotide phosphate <=> (R)-3-Hydroxy-3-methyl-2-oxopentanoate + proton + Nicotinamide adenine dinucleotide phosphate - reduced in the cytosol. (R)-2,3-Dihydroxy-3-methylpentanoate:NADP+ oxidoreductase (EC 1.1.1.86), encoded by (g.239975.CDS.1043 or g.239975.CDS.1971) or (g.239975.CDS.1043 or g.239975.CDS.1971).
- (S)-2-Aceto-2-hydroxybutanoate <=> (R)-3-Hydroxy-3-methyl-2-oxopentanoate in the cytosol. (S)-2-Aceto-2-hydroxybutanoate isomerase (EC 1.1.1.86, 5.4.99.3), encoded by (g.239975.CDS.1971 or g.239975.CDS.1043) or (g.239975.CDS.1043 or g.239975.CDS.1971).
- (R)-2,3-Dihydroxy-3-methylbutanoate => 3-methyl-2-oxobutanoate + Water in the cytosol. dihydroxy-acid dehydratase (2,3-dihydroxy-3-methylbutanoate) (EC 4.2.1.9), encoded by g.239975.CDS.1307.
- 3-Carboxy-3-hydroxy-4-methylpentanoate + Coenzyme A + proton <=> 3-methyl-2-oxobutanoate + Acetyl-CoA + Water in the cytosol. 3-methyl-2-oxobutanoate synthase (EC 2.3.3.13, 4.1.3.12), encoded by g.239975.CDS.281.
- 2-Oxoglutarate + L-valine <=> 3-methyl-2-oxobutanoate + L-glutamate in the cytosol. Valine Transaminase (EC 2.6.1.42, 2.6.1.6), encoded by g.239975.CDS.1219.
- 2-Oxoglutarate + L-isoleucine <=> 3-methyl-2-oxopentanoate + L-glutamate in the cytosol. Isoleucine Transaminase (EC 2.6.1.42), encoded by g.239975.CDS.1219.
- 3-methyl-2-oxopentanoate + Coenzyme A + Nicotinamide adenine dinucleotide => 2-methylbutanoyl-CoA(4-) + Carbon dioxide + Nicotinamide adenine dinucleotide - reduced in the cytosol. 2-oxoisovalerate dehydrogenase (acylating; 3-methyl-2-oxopentanoate) (EC 1.2.1.25), no gene assigned.
- 2-Oxoglutarate + L-leucine <=> 4-methyl-2-oxopentanoate + L-glutamate in the cytosol. Leucine Transaminase (EC 2.6.1.42, 2.6.1.6, 2.6.1.67), encoded by g.239975.CDS.1219.
- 4-methyl-2-oxopentanoate + Coenzyme A + Nicotinamide adenine dinucleotide <=> Carbon dioxide + Isovaleryl-CoA + Nicotinamide adenine dinucleotide - reduced in the cytosol. 2-oxoisovalerate dehydrogenase (acylating; 4-methyl-2-oxopentaoate) (EC 1.2.1.25), no gene assigned.
- (R)-2,3-Dihydroxy-3-methylpentanoate => 3-methyl-2-oxopentanoate + Water in the cytosol. Dihydroxy-acid dehydratase (2,3-dihydroxy-3-methylpentanoate) (EC 4.2.1.9), encoded by g.239975.CDS.1307.
- 3-hydroxy-2-methylpropanoate + Nicotinamide adenine dinucleotide => 2-methyl-3-oxopropanoate + proton + Nicotinamide adenine dinucleotide - reduced in the cytosol. 3 hydroxyisobutyrate dehydrogenase (EC 1.1.1.31), encoded by g.239975.CDS.1378.
- 3-Carboxy-2-hydroxy-4-methylpentanoate + Nicotinamide adenine dinucleotide <=> 3-Carboxy-4-methyl-2-oxopentanoate + proton + Nicotinamide adenine dinucleotide - reduced in the cytosol. 3-isopropylmalate dehydrogenase (EC 1.1.1.85), encoded by g.239975.CDS.1852 or g.239975.CDS.1852.
- 3-Carboxy-4-methyl-2-oxopentanoate + proton => 4-methyl-2-oxopentanoate + Carbon dioxide in the cytosol. 2-Oxo-4-methyl-3-carboxypentanoate decarboxylation (EC 1.1.1.85), encoded by g.239975.CDS.1852.
- 3-Carboxy-2-hydroxy-4-methylpentanoate <=> 2-Isopropylmaleate + Water in the cytosol. 3-isopropylmalate dehydratase (EC 4.2.1.33), encoded by g.239975.CDS.1540 or g.239975.CDS.1396 or (g.239975.CDS.1396 and g.239975.CDS.1540).
- 2-Isopropylmaleate + Water <=> 3-Carboxy-3-hydroxy-4-methylpentanoate in the cytosol. 2-isopropylmalate hydratase (EC 4.2.1.33), encoded by g.239975.CDS.1540 or g.239975.CDS.1396 or (g.239975.CDS.1396 and g.239975.CDS.1540).
- (R)-2,3-Dihydroxy-3-methylbutanoate + Nicotinamide adenine dinucleotide phosphate <=> (S)-2-Acetolactate + proton + Nicotinamide adenine dinucleotide phosphate - reduced in the cytosol. ketol-acid reductoisomerase (2,3-dihydroxy-3-methylbutanoate) (EC 1.1.1.86), encoded by (g.239975.CDS.1043 or g.239975.CDS.1971) or (g.239975.CDS.1043 or g.239975.CDS.1971).
- (S)-2-Acetolactate + Thiamine diphosphate <=> Hydroxy ethyl Thiamin diphosphate + Pyruvate in the cytosol. 2-Acetolactate pyruvate-lyase (carboxylating) (EC 2.2.1.6), encoded by g.239975.CDS.2389 and (g.239975.CDS.218 or g.239975.CDS.2427).
- 2-Oxobutanoate + Hydroxy ethyl Thiamin diphosphate <=> (S)-2-Aceto-2-hydroxybutanoate + Thiamine diphosphate in the cytosol. (S)-2-Aceto-2-hydroxybutanoate pyruvate-lyase (carboxylating) (EC 2.2.1.6), encoded by g.239975.CDS.2389 and (g.239975.CDS.2427 or g.239975.CDS.218).
- proton + Pyruvate + Thiamine diphosphate => Carbon dioxide + Hydroxy ethyl Thiamin diphosphate in the cytosol. pyruvatethiamin diphosphate acetaldehydetransferase (EC 2.2.1.6), encoded by g.239975.CDS.2389 and (g.239975.CDS.218 or g.239975.CDS.2427).
- (S)-2-Acetolactate <=> 2-Oxo-3-hydroxyisovalerate in the cytosol. (S)-2-Acetolactate isomerase (EC 5.4.99.3, 1.1.1.86), encoded by g.239975.CDS.1971 or g.239975.CDS.1043.
- (R)-2,3-Dihydroxy-3-methylbutanoate + Nicotinamide adenine dinucleotide phosphate <=> 2-Oxo-3-hydroxyisovalerate + proton + Nicotinamide adenine dinucleotide phosphate - reduced in the cytosol. ketol-acid reductoisomerase (2,3-dihydroxy-3-methylbutanoate) (EC 1.1.1.86), encoded by (g.239975.CDS.1971 or g.239975.CDS.1043) or (g.239975.CDS.1971 or g.239975.CDS.1043).

Genes: g.239975.CDS.1043, g.239975.CDS.1971, g.239975.CDS.281, g.239975.CDS.2389, g.239975.CDS.2427, g.239975.CDS.218, g.239975.CDS.1307, g.239975.CDS.1378, g.239975.CDS.1219, g.239975.CDS.1852, g.239975.CDS.1540, g.239975.CDS.1396

Subsystem: Valine, leucine, and isoleucine metabolism